L-arabinan degradation in Paenibacillus xylanivorans

Class: Glycan metabolism. Proteins placed by automatic annotation (unreviewed entries).

Other members. Genes: AMS66_25110 (A0A0M9BLL7)
